Protein homeostasis > ubiquitin-proteasome system > ubiquitin-fold protein conjugation > UFM conjugation > UFM-ligase E3 protein
Lactuca sativa, MapMan bin assignment (PLAZA 5.0)

Identifier: 19.2.2.6.4
Parent bin: Protein homeostasis > ubiquitin-proteasome system > ubiquitin-fold protein conjugation > UFM conjugation

Genes assigned to this bin (1):
- Lsat_1_v5_gn_9_21601
